Organism: Xiphophorus couchianus. Proteins placed by automatic annotation (unreviewed entries).

Sub-pathway: myo-inositol from D-glucose 6-phosphate
Step 1 of 2: inositol-3-phosphate synthase (EC 5.5.1.4). Genes: ENSXCOG00000014166.1 (A0A3B5M5U5)
  D-glucose 6-phosphate = 1D-myo-inositol 3-phosphate [RHEA:10716]
Step 2 of 2: inositol-phosphate phosphatase (EC 3.1.3.25). Genes: ENSXCOG00000014948.1 (A0A3B5MK63)
  a myo-inositol phosphate + H2O = myo-inositol + phosphate [RHEA:24056]
Step 2 of 2: inositol-phosphate phosphatase (EC 3.1.3.25); D-galactose 1-phosphate phosphatase (EC 3.1.3.94). Genes: ENSXCOG00000012888.1 (A0A3B5LYX8)
  a myo-inositol phosphate + H2O = myo-inositol + phosphate [RHEA:24056]
  1D-myo-inositol 5-phosphate + H2O = myo-inositol + phosphate [RHEA:44156]
  1D-myo-inositol 6-phosphate + H2O = myo-inositol + phosphate [RHEA:44160]
  1D-myo-inositol 1-phosphate + H2O = myo-inositol + phosphate [RHEA:27670]
  1D-myo-inositol 4-phosphate + H2O = myo-inositol + phosphate [RHEA:30735]
  alpha-D-glucose 1-phosphate + H2O = D-glucose + phosphate [RHEA:19933]
  glycerol 2-phosphate + H2O = glycerol + phosphate [RHEA:13105]
  1D-myo-inositol 2-phosphate + H2O = myo-inositol + phosphate [RHEA:44152]
  alpha-D-galactose 1-phosphate + H2O = D-galactose + phosphate [RHEA:29315]
  adenosine 2'-phosphate + H2O = adenosine + phosphate [RHEA:37343]
  1D-myo-inositol 3-phosphate + H2O = myo-inositol + phosphate [RHEA:30739]
  scyllo-inositol 1-phosphate + H2O = scyllo-inositol + phosphate [RHEA:82131]
  D-glucose 6-phosphate + H2O = D-glucose + phosphate [RHEA:16689]
  beta-D-fructose 1-phosphate + H2O = D-fructose + phosphate [RHEA:35603]

Pathway: myo-inositol biosynthesis (polyol metabolism) in Xiphophorus couchianus.
